hormone metabolism > brassinosteroid > signal transduction
Physcomitrium patens, MapMan bin assignment (MapMan 3, cosmoss V1.6)

Identifier: 17.3.2
Parent bin: hormone metabolism > brassinosteroid
Child terms with annotated genes: hormone metabolism > brassinosteroid > signal transduction > BRI (14); hormone metabolism > brassinosteroid > signal transduction > BZR (3); hormone metabolism > brassinosteroid > signal transduction > other (18)

hormone metabolism > brassinosteroid > signal transduction > BRI (14):
- Pp1s141_73V6.1
- Pp1s157_83V6.1
- Pp1s159_97V6.1
- Pp1s27_27V6.1
- Pp1s306_43V6.1
- Pp1s306_43V6.2
- Pp1s306_62V6.1
- Pp1s33_130V6.1
- Pp1s391_47V6.1
- Pp1s513_5V6.1
- Pp1s52_55V6.1
- Pp1s60_100V6.1
- Pp1s60_85V6.1
- Pp1s74_168V6.1

hormone metabolism > brassinosteroid > signal transduction > BZR (3):
- Pp1s334_66V6.1
- Pp1s335_68V6.1
- Pp1s335_68V6.2

hormone metabolism > brassinosteroid > signal transduction > other (18):
Pp1s124_1V6.1, Pp1s37_126V6.1, Pp1s60_60V6.1, Pp1s392_11V6.1, Pp1s35_219V6.1, Pp1s34_388V6.1, Pp1s105_193V6.1, Pp1s211_76V6.1, Pp1s118_79V6.1, Pp1s65_136V6.1, Pp1s25_70V6.2, Pp1s211_76V6.2, Pp1s25_70V6.1, Pp1s90_29V6.1, Pp1s96_90V6.1, Pp1s74_236V6.1, Pp1s90_202V6.1, Pp1s490_4V6.1
